Ubiquinone and other terpenoid-quinone biosynthesis in Gardnerella vaginalis 00703Bmash
Subsystem of AGORA2 Gardnerella vaginalis 00703Bmash, a genome-scale metabolic model of Gardnerella vaginalis 00703Bmash, version 2.01. It holds 18 reactions.
Reactions are grouped by the subsystem they have in other AGORA2 strains.

reaction | equation | compartment | EC | gene rule | PMID
CHRPL: Chorismate pyruvate lyase | chorismate -> 4-hydroxybenzoate + Pyruvate | cytoplasm | 4.1.3.40 | - | -
HBZOPT: Hydroxybenzoate octaprenyltransferase | 4-hydroxybenzoate + all-trans-Octaprenyl diphosphate -> 3-Octaprenyl-4-hydroxybenzoate + Diphosphate | cytoplasm | 2.5.1.39 | - | -
OPHBDC: Octaprenyl-hydroxybenzoate decarboxylase | 3-Octaprenyl-4-hydroxybenzoate + H+ -> 2-Octaprenylphenol + CO2 | cytoplasm | 4.1.1.- | - | -
OPHHX3: 2-Octaprenylphenol hydroxylase (anaerobic) | 2-Octaprenylphenol + 2 ATP + 3 H2O + NAD+ -> 2-Octaprenyl-6-hydroxyphenol + 2 ADP + 3 H+ + NADH + 2 phosphate | cytoplasm | - | - | -
OHPHM: 2-octaprenyl-6-hydroxyphenol methylase | 2-Octaprenyl-6-hydroxyphenol + S-Adenosyl-L-methionine -> 2-Octaprenyl-6-methoxyphenol + S-Adenosyl-L-homocysteine + H+ | cytoplasm | 2.1.1.222, 2.1.1.64 | - | -
OMPHHX3: 2-octaprenyl-6-methoxyphenol hydroxylase (anaerobic) | 2-Octaprenyl-6-methoxyphenol + 2 ATP + 3 H2O + NAD+ -> 2-Octaprenyl-6-methoxy-1,4-benzoquinol + 2 ADP + 3 H+ + NADH + 2 phosphate | cytoplasm | 1.14.13.- | - | -
OMBZLM: 2-Octaprenyl-6-methoxy-benzoquinol methylase | 2-Octaprenyl-6-methoxy-1,4-benzoquinol + S-Adenosyl-L-methionine -> 2-Octaprenyl-3-methyl-6-methoxy- 1,4-benzoquinol + S-Adenosyl-L-homocysteine + H+ | cytoplasm | 2.1.1.201 | - | -
OMMBLHX3: 2-Octaprenyl-3-methyl-6-methoxy-1,4-benzoquinol hydroxylase (anaerobic) | 2-Octaprenyl-3-methyl-6-methoxy- 1,4-benzoquinol + 2 ATP + 3 H2O + NAD+ -> 2-Octaprenyl-3-methyl-5-hydroxy-6-methoxy-1,4-benzoquinol + 2 ADP + 3 H+ + NADH + 2 phosphate | cytoplasm | 1.14.13.- | - | -
DMQMT: 3-Dimethylubiquinonol 3-methyltransferase | 2-Octaprenyl-3-methyl-5-hydroxy-6-methoxy-1,4-benzoquinol + S-Adenosyl-L-methionine -> S-Adenosyl-L-homocysteine + H+ + Ubiquinol-8 | cytoplasm | 2.1.1.64 | - | -
AMMQT7rev: S-adenosylmethione:2-demthylmenaquinone methyltransferase (menaquinone 7), reversed | S-Adenosyl-L-homocysteine + H+ + Menaquinone 7 -> 2-Demethylmenaquinone 7 + S-Adenosyl-L-methionine | cytoplasm | 2.1.1.163 | - | -
DHNAOT7: 1,4-dihydroxy-2-naphthoate polyprenyltransferase | 2-Demethylmenaquinone 7 + CO2 + NADH + Diphosphate -> 1,4-Dihydroxy-2-naphthoate + all-trans-Heptaprenyl diphosphate + NAD+ | cytoplasm | 2.5.1.74 | - | -
DHNAOT4: 1,4-dihydroxy-2-naphthoate octaprenyltransferase | 1,4-Dihydroxy-2-naphthoate + H+ + all-trans-Octaprenyl diphosphate -> 2-Demethylmenaquinol 8 + CO2 + Diphosphate | cytoplasm | 2.5.1.74 | - | -
AMMQLT8: S-adenosylmethione:2-demthylmenaquinole methyltransferase (menaquinone 8) | 2-Demethylmenaquinol 8 + S-Adenosyl-L-methionine -> S-Adenosyl-L-homocysteine + H+ + Menaquinol 8 | cytoplasm | 2.1.1.163 | - | -
2S6HCC: 2 succinyl 6 hydroxy 2 4 cyclohexadiene 1 carboxylate synthase | 2-Oxoglutarate + H+ + Isochorismate <-> 2-Succinyl-6-hydroxy-2,4-cyclohexadiene-1-carboxylate + CO2 + Pyruvate | cytoplasm | 4.2.99.20, 2.2.1.9 | - | -
SUCBZS: O-succinylbenzoate-CoA synthase | 2-Succinyl-6-hydroxy-2,4-cyclohexadiene-1-carboxylate -> H2O + o-Succinylbenzoate | cytoplasm | 4.2.1.- | - | -
SUCBZL: o-succinylbenzoate-CoA ligase | ATP + CoA + o-Succinylbenzoate -> AMP + Diphosphate + O-Succinylbenzoyl-CoA | cytoplasm | 6.2.1.26 | - | -
NPHS: naphthoate synthase | O-Succinylbenzoyl-CoA -> CoA + 1,4-Dihydroxy-2-naphthoate | cytoplasm | 4.1.3.36 | - | -
ICHORS: isochorismate synthase | chorismate <-> Isochorismate | cytoplasm | 5.4.99.6 | - | -